# Oxidative phosphorylation - Euwallacea similis
KEGG pathway esim00190
Organism: Euwallacea similis (Eukaryotes > Animals > Insects > Coleoptera)
Derived from the reference map by orthology, which does not show that the pathway is active here.
Class: Metabolism > Energy metabolism

## Reactions
- Succinate + Quinone => Fumarate + Hydroquinone. Quinone + Succinate <=> Hydroquinone + Fumarate (R02164, EC 1.3.5.1). Catalysed by succinate dehydrogenase (ubiquinone) flavoprotein subunit: SdhA (136408810); succinate dehydrogenase (ubiquinone) iron-sulfur subunit: SdhB (136416660); succinate dehydrogenase (ubiquinone) cytochrome b560 subunit: 136416654; succinate dehydrogenase (ubiquinone) membrane anchor subunit: SdhD (136408411).
- Ubiquinone + NADH + H+ => Ubiquinol + NAD+. Ubiquinone + NADH + H+ + 4 H+ <=> Ubiquinol + NAD+ + 4 H+ (R11945, EC 7.1.1.2). Catalysed by NADH-quinone oxidoreductase subunit G: 136412508; NADH dehydrogenase (ubiquinone) Fe-S protein 1: ND-75 (136419669); NADH dehydrogenase (ubiquinone) Fe-S protein 2: ND-49 (136416474); NADH dehydrogenase (ubiquinone) Fe-S protein 3: 136411737; NADH dehydrogenase (ubiquinone) Fe-S protein 7: 136416932; NADH dehydrogenase (ubiquinone) Fe-S protein 8: ND-23 (136415031); NADH dehydrogenase (ubiquinone) flavoprotein 1: ND-51 (136414720); NADH dehydrogenase (ubiquinone) flavoprotein 2: ND-24 (136411872).
- Ubiquinone + Succinate <=> Ubiquinol + Fumarate (R13223, EC 1.3.5.1). Catalysed by succinate dehydrogenase (ubiquinone) flavoprotein subunit: SdhA; succinate dehydrogenase (ubiquinone) iron-sulfur subunit: SdhB.

## Other genes on the map
- ND-18 (136417680): (RefSeq) NADH dehydrogenase [ubiquinone] iron-sulfur protein 4, mitochondrial [K03937]
- ND-15 (136416978): (RefSeq) NADH dehydrogenase [ubiquinone] iron-sulfur protein 5 [K03938]
- ND-13A (136415876): (RefSeq) probable NADH dehydrogenase [ubiquinone] iron-sulfur protein 6, mitochondrial [K03939]
- ND-B8 (136418521): (RefSeq) NADH dehydrogenase [ubiquinone] 1 alpha subcomplex subunit 2 [K03946]
- ND-MLRQ (136410363): (RefSeq) cytochrome c oxidase subunit NDUFA4 [K03948]
- ND-13B (136410774): (RefSeq) NADH dehydrogenase [ubiquinone] 1 alpha subcomplex subunit 5 [K03949]
- ND-B14 (136413926): (RefSeq) NADH dehydrogenase [ubiquinone] 1 alpha subcomplex subunit 6 [K03950]
- 136418478: NADH dehydrogenase [ubiquinone] 1 alpha subcomplex subunit 7-like [K03951]
- ND-19 (136417626): (RefSeq) NADH dehydrogenase [ubiquinone] 1 alpha subcomplex subunit 8 [K03952]
- ND-39 (136415114): (RefSeq) NADH dehydrogenase [ubiquinone] 1 alpha subcomplex subunit 9, mitochondrial [K03953]
- ND-42 (136419932): (RefSeq) NADH dehydrogenase [ubiquinone] 1 alpha subcomplex subunit 10, mitochondrial [K03954]
- ND-ACP (136418356): (RefSeq) acyl carrier protein, mitochondrial isoform X1 [K03955]
- ND-B14.7 (136418489): (RefSeq) NADH dehydrogenase [ubiquinone] 1 alpha subcomplex subunit 11 [K03956]
- ND-B16.6 (136413841): (RefSeq) NADH dehydrogenase [ubiquinone] 1 alpha subcomplex subunit 13 [K11353]
- ND-MNLL (136415052): (RefSeq) NADH dehydrogenase [ubiquinone] 1 beta subcomplex subunit 1 [K03957]
- 136410434: NADH dehydrogenase [ubiquinone] 1 beta subcomplex subunit 2, mitochondrial-like [K03958]
- ND-B12 (136413519): (RefSeq) NADH dehydrogenase [ubiquinone] 1 beta subcomplex subunit 3 [K03959]
- ND-B15 (136411263): (RefSeq) NADH dehydrogenase [ubiquinone] 1 beta subcomplex subunit 4 [K03960]
- ND-SGDH (136410066): (RefSeq) NADH dehydrogenase [ubiquinone] 1 beta subcomplex subunit 5, mitochondrial [K03961]
- ND-B17 (136408142): (RefSeq) NADH dehydrogenase [ubiquinone] 1 beta subcomplex subunit 6 [K03962]
- ND-B18 (136413059): (RefSeq) NADH dehydrogenase [ubiquinone] 1 beta subcomplex subunit 7 [K03963]
- ND-ASHI (136411575): (RefSeq) NADH dehydrogenase [ubiquinone] 1 beta subcomplex subunit 8, mitochondrial [K03964]
- ND-B22 (136419771): (RefSeq) NADH dehydrogenase [ubiquinone] 1 beta subcomplex subunit 9 [K03965]
- ND-PDSW (136414929): (RefSeq) NADH dehydrogenase [ubiquinone] 1 beta subcomplex subunit 10 [K03966]
- NP15.6 (136409835): (RefSeq) NADH dehydrogenase [ubiquinone] 1 beta subcomplex subunit 11, mitochondrial [K11351]
- ND-B14.5B (136412821): (RefSeq) NADH dehydrogenase [ubiquinone] 1 subunit C2 [K03968]
- 136412481: ubiquinol-cytochrome c reductase iron-sulfur subunit-like [K00411; EC 7.1.1.8]
- 136414278: cytochrome b-c1 complex subunit Rieske, mitochondrial-like [K00411; EC 7.1.1.8]
- Cyt-c1 (136416358): (RefSeq) cytochrome c1, heme protein, mitochondrial [K00413]
- UQCR-C2 (136415455): (RefSeq) cytochrome b-c1 complex subunit 2, mitochondrial [K00415]
- UQCR-11 (136416390): (RefSeq) cytochrome b-c1 complex subunit 6, mitochondrial [K00416]
- 136414223: cytochrome b-c1 complex subunit 7-like [K00417]
- UQCR-Q (136420102): (RefSeq) cytochrome b-c1 complex subunit 8 [K00418]
- ox (136415246): (RefSeq) cytochrome b-c1 complex subunit 9 [K00419]
- Cox10 (136410048): (RefSeq) protoheme IX farnesyltransferase, mitochondrial isoform X1 [K02257; EC 2.5.1.141]
- 136412654: probable cytochrome c oxidase subunit 1 [K02274; EC 7.1.1.9]
- 136412498: probable cytochrome c oxidase subunit 2 [K02275; EC 7.1.1.9]
- Cox4 (136414637): (RefSeq) cytochrome c oxidase subunit 4 isoform 1, mitochondrial [K02263]
- 136417267: cytochrome c oxidase subunit 5A, mitochondrial-like [K02264]
- 136418202: cytochrome c oxidase subunit 5A, mitochondrial-like [K02264]
- 136417014: cytochrome c oxidase subunit 5B, mitochondrial-like isoform X1 [K02265]
- levy (136419988): (RefSeq) cytochrome c oxidase subunit 6A2, mitochondrial [K02266]
- 136413696: cytochrome c oxidase subunit 6C-like [K02268]
- 136413758: cytochrome c oxidase subunit 6C-like [K02268]
- 136417017: cytochrome c oxidase subunit 7A2, mitochondrial-like [K02270]
- 136419787: cytochrome c oxidase subunit 7A2, mitochondrial-like [K02270]
- Cox7c (136414706): cytochrome c oxidase subunit 7C, mitochondrial-like [K02272]
- COX8 (136408430): (RefSeq) uncharacterized protein COX8 [K02273]
- Cox11 (136411536): (RefSeq) cytochrome c oxidase assembly protein COX11, mitochondrial [K02258]
- 136408831: heme A synthase COX15 [K02259; EC 1.17.99.9]
- 136409247: cytochrome c [K08738]
- blw (136410650): (RefSeq) ATP synthase subunit alpha, mitochondrial [K02132]
- 136412497: ATP synthase subunit alpha [K02132]
- ATPsynbeta (136412342): (RefSeq) ATP synthase subunit beta, mitochondrial [K02133; EC 7.1.2.2]
- ATPsyngamma (136419889): (RefSeq) ATP synthase subunit gamma, mitochondrial [K02136]
- ATPsyndelta (136414921): (RefSeq) ATP synthase subunit delta, mitochondrial [K02134]
- sun (136411695): (RefSeq) protein stunted isoform X1 [K02135]
- ATPsynO (136412106): (RefSeq) ATP synthase subunit O, mitochondrial [K02137]
- ATPsynB (136411006): (RefSeq) ATP synthase subunit b, mitochondrial [K02127]
- ATPsynC (136412070): (RefSeq) ATP synthase lipid-binding protein, mitochondrial [K02128]
- ATPsynD (136411273): (RefSeq) ATP synthase subunit d, mitochondrial [K02138]
- ATPsynE (136415852): (RefSeq) ATP synthase subunit e, mitochondrial [K02129]
- 136410835: putative ATP synthase subunit f, mitochondrial [K02130]
- 136419391: putative ATP synthase subunit f, mitochondrial [K02130]
- ATPsynG (136416051): (RefSeq) ATP synthase subunit g, mitochondrial [K02140]
- ATPsynCF6 (136408706): (RefSeq) ATP synthase-coupling factor 6, mitochondrial [K02131]
- 136410519: V-type proton ATPase catalytic subunit A [K02145; EC 7.1.2.2]
- Vha55 (136413352): (RefSeq) V-type proton ATPase subunit B [K02147]
- Vha44 (136417618): (RefSeq) V-type proton ATPase subunit C [K02148]
- 136414013: V-type proton ATPase subunit D-like [K02149]
- Vha26 (136411626): (RefSeq) V-type proton ATPase subunit E [K02150]
- Vha14-1 (136414654): (RefSeq) V-type proton ATPase subunit F 1 [K02151]
- 136418114: V-type proton ATPase subunit F-like [K02151]
- 136414689: V-type proton ATPase subunit G-like [K02152]
- 136414837: V-type proton ATPase subunit G-like [K02152]
- Vha13 (136417676): (RefSeq) V-type proton ATPase subunit G [K02152]
- VhaSFD (136413355): (RefSeq) V-type proton ATPase subunit H isoform X1 [K02144]
- 136408260: V-type proton ATPase 116 kDa subunit a 1-like [K02154]
- Vha100-2 (136413212): (RefSeq) V-type proton ATPase 116 kDa subunit a 1 [K02154]
- Vha100-1 (136413707): (RefSeq) V-type proton ATPase 116 kDa subunit a 1 isoform X1 [K02154]
- 136416656: V-type proton ATPase 16 kDa proteolipid subunit c-like isoform X1 [K02155]
- Vha16-1 (136417468): (RefSeq) V-type proton ATPase 16 kDa proteolipid subunit c [K02155]
- Atp6v0b (136415495): V-type proton ATPase 21 kDa proteolipid subunit c''-like [K03661]
- VhaPPA1-1 (136415685): (RefSeq) V-type proton ATPase 21 kDa proteolipid subunit c'' [K03661]
- VhaAC39-1 (136414375): (RefSeq) V-type proton ATPase subunit d [K02146]
- 136412281: V-type proton ATPase subunit e 2-like [K02153]
- VhaAC45 (136409460): (RefSeq) V-type proton ATPase subunit S1 [K03662]
- 136413551: uncharacterized protein [K03662]
- Nurf-38 (136410301): (RefSeq) uncharacterized protein Nurf-38 isoform X1 [K11726; EC 3.6.1.1]
- 136412535

## Modules complete in this genome
- NADH dehydrogenase (ubiquinone) Fe-S protein/flavoprotein complex, mitochondria (M00143)
- Succinate dehydrogenase (ubiquinone) (M00148)
- V-type ATPase, eukaryotes (M00160)
